Ribosome 30S subunit in Chromobacterium violaceum ATCC 12472

Genome GCF_000007705.1 (Betaproteobacteria); 21 of 21 orthologous groups present.

- RpsA, Ribosomal protein S1 (COG0539): CV_RS14930 (WP_043596415.1, 558 aa)
- RpsB, Ribosomal protein S2 (COG0052): CV_RS10755 (WP_011135744.1, 243 aa)
- RpsC, Ribosomal protein S3 (COG0092): CV_RS20700 (WP_011137727.1, 233 aa)
- RpsD, Ribosomal protein S4 or related protein (COG0522): CV_RS20610 (WP_011137708.1, 206 aa)
- RpsE, Ribosomal protein S5 (COG0098): CV_RS20645 (WP_011137716.1, 172 aa)
- RpsF, Ribosomal protein S6 (COG0360): CV_RS18010 (WP_011137187.1, 124 aa)
- RpsG, Ribosomal protein S7 (COG0049): CV_RS20750 (WP_011137737.1, 156 aa)
- RpsH, Ribosomal protein S8 (COG0096): CV_RS20660 (WP_011137719.1, 131 aa)
- RpsI, Ribosomal protein S9 (COG0103): CV_RS18290 (WP_011137243.1, 130 aa)
- RpsJ, Ribosomal protein S10 (COG0051): CV_RS20735 (WP_011137734.1, 103 aa)
- RpsK, Ribosomal protein S11 (COG0100): CV_RS20615 (WP_011137709.1, 131 aa)
- RpsL, Ribosomal protein S12 (COG0048): CV_RS20755 (WP_011137738.1, 123 aa)
- RpsM, Ribosomal protein S13 (COG0099): CV_RS20620 (WP_011137710.1, 120 aa)
- RpsN, Ribosomal protein S14 (COG0199): CV_RS20665 (WP_011137720.1, 101 aa)
- RpsO, Ribosomal protein S15P/S13E (COG0184): CV_RS07155 (WP_011135017.1, 89 aa)
- RpsP, Ribosomal protein S16 (COG0228): CV_RS18185 (WP_011137222.1, 83 aa)
- RpsQ, Ribosomal protein S17 (COG0186): CV_RS20685 (WP_011137724.1, 87 aa)
- RpsR, Ribosomal protein S18 (COG0238): CV_RS18000 (WP_011137185.1, 75 aa)
- RpsS, Ribosomal protein S19 (COG0185): CV_RS20710 (WP_011137729.1, 92 aa)
- RpsT, Ribosomal protein S20 (COG0268): CV_RS18540 (WP_011137294.1, 87 aa)
- RpsU, Ribosomal protein S21 (COG0828): CV_RS18635 (WP_011137312.1, 70 aa)
